A KEGG organism pathway
Organism: Streptomyces violaceoruber (Prokaryotes > Bacteria > Actinomycetota > Streptomyces)
Projected from a reference pathway through KEGG orthologs, so not all of it need apply to this organism.

[Reaction sequence 1]
1) Nitrate <=> Nitrite. Nitrite + Acceptor + H2O <=> Nitrate + Reduced acceptor (R00798, EC 1.7.99.-). Catalysed by assimilatory nitrate reductase catalytic subunit: B1H20_13405.
2) Nitrite => Ammonia. Ammonia + 3 NAD+ + 2 H2O <=> Nitrite + 3 NADH + 3 H+ (R00787, EC 1.7.1.15). Catalysed by nitrite reductase (NADH) large subunit: B1H20_09275; nitrite reductase (NADH) small subunit: B1H20_09280.

[Further reactions]
* Ammonia => L-Glutamine. ATP + L-Glutamate + Ammonia <=> ADP + Orthophosphate + L-Glutamine (R00253, EC 6.3.1.2). Catalysed by glutamine synthetase: B1H20_02345, B1H20_07850, B1H20_07910, B1H20_08115.
* L-Glutamate <=> Ammonia. L-Glutamate + NAD+ + H2O <=> 2-Oxoglutarate + Ammonia + NADH + H+ (R00243, EC 1.4.1.2). Catalysed by glutamate dehydrogenase: B1H20_12105.
* L-Glutamate <=> Ammonia. L-Glutamate + NADP+ + H2O <=> 2-Oxoglutarate + Ammonia + NADPH + H+ (R00248, EC 1.4.1.13, 1.4.1.4). Catalysed by glutamate dehydrogenase (NADP+): B1H20_23035; glutamate synthase (NADPH) large chain: B1H20_07015; glutamate synthase (NADPH) small chain: gltD (B1H20_07010).
* L-Glutamine => L-Glutamate. 2 L-Glutamate + NADP+ <=> L-Glutamine + 2-Oxoglutarate + NADPH + H+ (R00114, EC 1.4.1.13). Catalysed by glutamate synthase (NADPH) large chain: B1H20_07015; glutamate synthase (NADPH) small chain: gltD.
* CO2 => HCO3-. HCO3- + H+ <=> CO2 + H2O (R10092, EC 4.2.1.1). Catalysed by carbonic anhydrase: B1H20_00205, B1H20_01720, B1H20_01825, B1H20_07360.
* HCO3- + Cyanate => Carbamate. Cyanate + H+ + HCO3- <=> CO2 + Carbamate (R03546, EC 4.2.1.104). Catalysed by cyanate lyase: B1H20_00210.
* 2-Nitropropane => Nitrite. Ethylnitronate + Oxygen + Reduced FMN <=> Acetaldehyde + Nitrite + FMN + H2O (R00025, EC 1.13.12.16). Catalysed by nitronate monooxygenase: B1H20_09800.

[Other genes on the map]
* B1H20_09110: MFS transporter [K02575]
* B1H20_11925: MFS transporter [K02575]

The pathway described above: Nitrogen metabolism - Streptomyces violaceoruber
KEGG pathway svu00910
Class: Metabolism > Energy metabolism
